Cell cycle organisation > germline development > embryogenesis > regulatory factor (GCD1)
Sequoiadendron giganteum, MapMan bin assignment (PLAZA 5.0)

Identifier: 13.7.4.3
Parent bin: Cell cycle organisation > germline development > embryogenesis

Genes assigned to this bin (1):
- SEGI_28205
